Streptomycin biosynthesis in Erysipelatoclostridium sp2 (metagenomic species pangenome msp_0623)
Subsystem of Gut microbiome atlas model msp_0623, a genome-scale metabolic model of Erysipelatoclostridium sp2 (metagenomic species pangenome msp_0623). It holds 6 reactions.
The model file names no subsystems; reactions are grouped by the subsystem or pathway that their identifiers have in BiGG, VMH, KEGG or MetaCyc, so a group may be only a fragment of its pathway.

1. ATP:D-glucose 6-phosphotransferase, EC 2.7.1.1, 2.7.1.2
   ATP + D-Glucose => ADP + D-glucose-6-phosphate  (cytosol)

2. myo-Inositol:NAD+ 2-oxidoreductase, EC 1.1.1.18
   NADH + H+ + 2-Inosose => NAD + L-Inositol  (cytosol)

3. dTTP:alpha-D-glucose-1-phosphate thymidylyltransferase, EC 2.7.7.24, 2.7.7.33
   Glucose-1-phosphate + TTP <=> PPi + dTDPglucose  (cytosol)

4. dTDPglucose 4,6-hydro-lyase, EC 4.2.1.46
   dTDPglucose => H2O + dTDP-4-oxo-6-deoxy-D-glucose  (cytosol)

5. dTDP-4-dehydro-6-deoxy-D-glucose 3,5-epimerase, EC 5.1.3.13
   dTDP-4-oxo-6-deoxy-D-glucose <=> dTDP-4-oxo-L-rhamnose  (cytosol)

6. dTDP-6-deoxy-L-mannose:NADP+ 4-oxidoreductase, EC 1.1.1.133
   NADPH + H+ + dTDP-4-oxo-L-rhamnose => NADP + dTDP-rhamnose  (cytosol)